One subsystem of EMBL GEMs Streptomyces niveus SCSIO 3406, a genome-scale metabolic model of Streptomyces niveus SCSIO 3406: 16 reactions and 3 genes.
The model file names no subsystems; reactions are grouped by the subsystem or pathway that their identifiers have in BiGG, VMH, KEGG or MetaCyc, so a group may be only a fragment of its pathway.

reaction | equation | compartment | EC | gene rule | PMID
1,4-alpha-D-glucan transport via diffusion (extracellular to periplasm) irreversible | 1,4-alpha-D-glucan [extracellular space] → 1,4-alpha-D-glucan [periplasm] | several | 2.4.1.161 | - | -
Ketogluconate transport via diffusion  extracellular to periplasm | 2-Dehydro-D-gluconate [extracellular space] ⇌ 2-Dehydro-D-gluconate [periplasm] | several | - | - | -
4-hydroxybenzaldehyde transport via diffusion (extracellular to periplasm) | 4-Hydroxybenzaldehyde [extracellular space] ⇌ 4-Hydroxybenzaldehyde [periplasm] | several | - | WP_078078865.1 or WP_078079501.1 | -
4-Hydroxybenzoate transport (extracellular) | 4-Hydroxybenzoate [extracellular space] ⇌ 4-Hydroxybenzoate [periplasm] | several | - | WP_078078865.1 or WP_078079501.1 | -
Arsenate transporter (extracellular to periplasm) | Arsenate [extracellular space] ⇌ Arsenate [periplasm] | several | - | WP_078078865.1 or WP_078079501.1 | -
Benzyl alcohol transport via diffusion (extraorganism to periplasm) | Benzyl alcohol [periplasm] ⇌ Benzyl alcohol [extracellular space] | several | - | WP_078078865.1 or WP_078079501.1 | -
Benzoate transport via diffusion (extracellular to periplasm) | Benzoate [extracellular space] ⇌ Benzoate [periplasm] | several | - | WP_078078865.1 or WP_078079501.1 | -
Deoxyadenosine transport via diffusion (extracellular to periplasm) | Deoxyadenosine [extracellular space] ⇌ Deoxyadenosine [periplasm] | several | - | - | -
Deoxycytidine transport via diffusion (extracellular to periplasm) | Deoxycytidine [extracellular space] ⇌ Deoxycytidine [periplasm] | several | - | - | -
Guanine transport via diffusion (extracellular to periplasm) | Guanine [extracellular space] ⇌ Guanine [periplasm] | several | - | WP_078078865.1 or WP_078079501.1 | -
4-hydroxyphenylacetate transport via diffusion (extracellular to periplasm) | 4-Hydroxyphenylacetate [extracellular space] ⇌ 4-Hydroxyphenylacetate [periplasm] | several | - | WP_078077181.1 | -
KDO(2)-lipid IV A transport via vector (periplasm to extracellular) | KDO(2)-lipid IV(A) [periplasm] → KDO(2)-lipid IV(A) [extracellular space] | several | - | - | -
Oxalate:Formate antiporter (extracellular to periplasm) | Oxalate [extracellular space] ⇌ Oxalate [periplasm] | several | - | WP_078078865.1 or WP_078079501.1 | -
Protoheme transport irreversible out via diffusion (periplasm to extracellular) | Protoheme [periplasm] → Protoheme [extracellular space] | several | - | - | -
Toluene  outer membrane porin transport | Toluene [extracellular space] ⇌ Toluene [periplasm] | several | - | WP_078078865.1 or WP_078079501.1 | -
Uridine transport via diffusion (extracellular to periplasm) | Uridine [extracellular space] ⇌ Uridine [periplasm] | several | - | - | -

Subsystem: Transport, Outer Membrane